Oxidoreductases: acting on single donors with incorporation of molecular oxygen (oxygenases). The oxygen incorporated need not be derived from O2 (EC 1.13) in the metabolic network bigg_iML1515 of Escherichia coli (strain K12)

- 2,3-dihydroxypheylpropionate 1,2-dioxygenase (HPPPNDO): H(+) + O2 + 3-(2,3-dihydroxyphenyl)propanoate => 2-hydroxy-6-oxonona-2,4-dienedioic acid [cytoplasm]. Genes: mhpB. EC 1.13.11.16
- 2,3-dihydroxycinnamate 1,2-dioxygenase (DHCINDO): caffeic acid + O2 => 2-hydroxy-6-oxonona-2,4,7-trienedioic acid [cytoplasm]. Genes: mhpB. EC 1.13.11.16
- Myo-Inositol:oxygen oxidoreductase (INOSTO): D-glucuronate + H(+) + H2O <=> myo-inositol + O2 [cytoplasm]. Genes: yhiJ. EC 1.13.99.1
